A KEGG organism pathway
Organism: Propithecus coquereli (Coquerel's sifaka) (Eukaryotes > Animals > Mammals > Primates)
Projected from a reference pathway through KEGG orthologs, so not all of it need apply to this organism.

Interactions and regulation (reference wiring, genes placed by orthology):
RORA/RORB/RORC is linked to NFIL3, BMAL1 and CRY1/CRY2 (relation type not given).
CREB1 is linked to PER1/PER2/PER3 (relation type not given).
NR1D1/NR1D2 is linked to NFIL3, BMAL1 and CRY1/CRY2 (relation type not given).
NFIL3 is linked to RORA/RORB/RORC, NR1D1/NR1D2 and PER1/PER2/PER3 (relation type not given).
BHLHE40/BHLHE41 is linked to BMAL1 (relation type not given).
DBP is linked to RORA/RORB/RORC, NR1D1/NR1D2 and PER1/PER2/PER3 (relation type not given).
The complex of CRY1/CRY2 + PER2 + CSNK1D/105805276 [CSNK1E] is linked to the complex of BMAL1 + CLOCK/NPAS2 (relation type not given).
The complex of BMAL1 + CLOCK/NPAS2 is linked to CRY1/CRY2, PER1/PER2/PER3, BHLHE40/BHLHE41, DBP and NR1D1/NR1D2 (relation type not given).
CSNK1D/105805276 [CSNK1E] is linked to PER1/PER2/PER3 (relation type not given).
The complex of RBX1 group (RBX1, CUL1, SKP1, 105826482 [SKP1]) + FBXW11/BTRC is linked to PER1/PER2/PER3 (relation type not given).
The complex of RBX1 group + FBXL21 is linked to CRY1/CRY2 (relation type not given).
FBXL21 is linked to FBXL3 (relation type not given).
The complex of RBX1 group + FBXL3 is linked to CRY1/CRY2 (relation type not given).
PRKAA2 group (PRKAA2, PRKAA1, PRKAB2, PRKAB1, PRKAG3, PRKAG1, PRKAG2) is linked to CRY1/CRY2 (relation type not given).

Genes:
CLOCK (105807668): LOW QUALITY PROTEIN: circadian locomoter output cycles protein kaput [K02223; EC 2.3.1.48]
CRY1 (105810668): cryptochrome [K02295]
CRY2 (105811100): cryptochrome [K02295]
BMAL1 (105818405): aryl hydrocarbon receptor nuclear translocator-like protein 1 [K02296]
PER2 (105813986): period circadian protein homolog 2 isoform X1 [K02633]
SKP1 (105816013): S-phase kinase-associated protein 1 [K03094]
105826482: LOW QUALITY PROTEIN: S-phase kinase-associated protein 1-like [K03094]
CUL1 (105824617): cullin-1 [K03347]
FBXW11 (105814664): F-box/WD repeat-containing protein 11 isoform X1 [K03362]
BTRC (105824339): F-box/WD repeat-containing protein 1A [K03362]
NR1D1 (105824301): nuclear receptor subfamily 1 group D member 1 [K03728]
BHLHE40 (105812667): class E basic helix-loop-helix protein 40 [K03729]
BHLHE41 (105807605): class E basic helix-loop-helix protein 41 [K03730]
RBX1 (105805282): E3 ubiquitin-protein ligase RBX1 [K03868; EC 2.3.2.32]
CREB1 (105823945): cyclic AMP-responsive element-binding protein 1 [K05870]
PRKAA2 (105806302): 5'-AMP-activated protein kinase catalytic subunit alpha-2 [K07198; EC 2.7.11.31]
PRKAA1 (105814830): 5'-AMP-activated protein kinase catalytic subunit alpha-1 isoform X1 [K07198; EC 2.7.11.31]
PRKAB2 (105809631): 5'-AMP-activated protein kinase subunit beta-2 [K07199]
PRKAB1 (105815079): 5'-AMP-activated protein kinase subunit beta-1 [K07199]
PRKAG3 (105808834): 5'-AMP-activated protein kinase subunit gamma-3 [K07200]
PRKAG1 (105817615): 5'-AMP-activated protein kinase subunit gamma-1 [K07200]
PRKAG2 (105824627): 5'-AMP-activated protein kinase subunit gamma-2 [K07200]
NR1D2 (105810556): nuclear receptor subfamily 1 group D member 2 [K08531]
RORA (105821382): nuclear receptor ROR-alpha [K08532]
RORB (105810426): nuclear receptor ROR-beta [K08533]
RORC (105821964): nuclear receptor ROR-gamma isoform X1 [K08534]
CSNK1D (105820035): casein kinase I isoform delta isoform X1 [K08959; EC 2.7.11.1]
105805276: casein kinase I isoform delta-A isoform X1 [K08960; EC 2.7.11.1]
NPAS2 (105808323): neuronal PAS domain-containing protein 2 isoform X1 [K09026]
DBP (105809329): D site-binding protein [K09056]
NFIL3 (105817779): nuclear factor interleukin-3-regulated protein [K09059]
FBXL3 (105804993): F-box and leucine-rich repeat protein 3 [K10269]
FBXL21 (105812007): F-box and leucine-rich repeat protein 21 [K10287]
PER1 (105819460): period circadian protein 1 [K21944]
PER3 (105824897): period circadian protein 3 [K21945]

This pathway is Circadian rhythm - Propithecus coquereli (Coquerel's sifaka).
KEGG pathway pcoq04710
Class: Organismal Systems > Environmental adaptation
